MapMan bin: Chromatin organisation > nucleosome remodeling > CHD chromatin remodeling activities > CHD1-type chromatin remodeling factor (CHR5)
Species: Malus domestica
Database: MapMan bin assignment (PLAZA 5.0)
Identifier: 12.4.7.1
Parent bin: Chromatin organisation > nucleosome remodeling > CHD chromatin remodeling activities

Genes assigned to this bin (2):
- MD11G1194800
- MD03G1168800
